Organism: Sphingomonas palmae. Proteins placed by automatic annotation (unreviewed entries).

Member: L-erythrulose-1-phosphate isomerase (EC 5.3.1.33). Genes: tpiA (SAMN05216382_0779, A0A1H7IKW9)
  L-erythrulose 1-phosphate = D-erythrulose 4-phosphate [RHEA:49588]

Pathway: erythritol degradation (carbohydrate metabolism) in Sphingomonas palmae.
